Pathway: Pentose phosphate pathway - Candidatus Accumulibacter phosphatis
KEGG pathway app00030
Organism: Candidatus Accumulibacter phosphatis (Prokaryotes > Bacteria > Betaproteobacteria > Accumulibacter)
Derived from the reference map by orthology, which does not show that the pathway is active here.
Class: Metabolism > Carbohydrate metabolism

The pentose phosphate pathway is a process of glucose turnover that produces NADPH as reducing equivalents and pentoses as essential parts of nucleotides. There are two different phases in the pathway. One is irreversible oxidative phase in which glucose-6P is converted to ribulose-5P by oxidative decarboxylation, and NADPH is generated. The other is reversible non-oxidative phase in which phosphorylated sugars are interconverted to generate xylulose-5P, ribulose-5P, and ribose-5P. Phosphoribosyl pyrophosphate (PRPP) formed from ribose-5P is an activated compound used in the biosynthesis of histidine and purine/pyrimidine nucleotides. This pathway map also shows the Entner-Doudoroff pathway where 6-P-gluconate is dehydrated and then cleaved into pyruvate and glyceraldehyde-3P.

Pentose phosphate pathway (Pentose phosphate cycle) (module M00004, partly present):
1. beta-D-Glucose 6-phosphate => D-Glucono-1,5-lactone 6-phosphate. Reaction R02736 or R10907. No gene is listed for this step.
2. D-Glucono-1,5-lactone 6-phosphate => 6-Phospho-D-gluconate. Reaction R02035. No gene is listed for this step.
3. 6-Phospho-D-gluconate => D-Ribulose 5-phosphate. 6-Phospho-D-gluconate + NADP+ <=> D-Ribulose 5-phosphate + CO2 + NADPH + H+ (R01528, EC 1.1.1.44). Catalysed by 6-phosphogluconate dehydrogenase: CAP2UW1_2361. Alternatively: 6-Phospho-D-gluconate + NAD+ <=> D-Ribulose 5-phosphate + CO2 + NADH + H+ (R10221, EC 1.1.1.343). Catalysed by 6-phosphogluconate dehydrogenase: CAP2UW1_2361.
4. D-Ribulose 5-phosphate <=> D-Xylulose 5-phosphate (R01529, EC 5.1.3.1). Catalysed by ribulose-phosphate 3-epimerase: CAP2UW1_1173.
5. From the product of step 3: D-Ribulose 5-phosphate <=> D-Ribose 5-phosphate. D-Ribose 5-phosphate <=> D-Ribulose 5-phosphate (R01056, EC 5.3.1.6). Catalysed by ribose 5-phosphate isomerase A: CAP2UW1_4017.
6. D-Ribose 5-phosphate + D-Xylulose 5-phosphate <=> Sedoheptulose 7-phosphate + D-Glyceraldehyde 3-phosphate. Sedoheptulose 7-phosphate + D-Glyceraldehyde 3-phosphate <=> D-Ribose 5-phosphate + D-Xylulose 5-phosphate (R01641, EC 2.2.1.1). Catalysed by transketolase: CAP2UW1_0959, CAP2UW1_0823.
7. Sedoheptulose 7-phosphate + D-Glyceraldehyde 3-phosphate <=> D-Erythrose 4-phosphate + D-Fructose 6-phosphate. Reaction R08575. No gene is listed for this step.
8. D-Erythrose 4-phosphate + D-Xylulose 5-phosphate <=> D-Fructose 6-phosphate + D-Glyceraldehyde 3-phosphate. D-Fructose 6-phosphate + D-Glyceraldehyde 3-phosphate <=> D-Erythrose 4-phosphate + D-Xylulose 5-phosphate (R01067, EC 2.2.1.1). Catalysed by transketolase: CAP2UW1_0959, CAP2UW1_0823.
9. D-Fructose 6-phosphate <=> alpha-D-Glucose 6-phosphate. alpha-D-Glucose 6-phosphate <=> D-Fructose 6-phosphate (R13199, EC 5.3.1.9). Catalysed by glucose-6-phosphate isomerase: CAP2UW1_2124.
10. alpha-D-Glucose 6-phosphate <=> beta-D-Glucose 6-phosphate (R02739, EC 5.3.1.9). Catalysed by glucose-6-phosphate isomerase: CAP2UW1_2124.

Formaldehyde assimilation, ribulose monophosphate pathway (module M00345, partly present):
1. D-Ribulose 5-phosphate + Formaldehyde <=> D-arabino-Hex-3-ulose 6-phosphate. Reaction R05338. No gene is listed for this step.
2. D-arabino-Hex-3-ulose 6-phosphate <=> D-Fructose 6-phosphate. Reaction R05339. No gene is listed for this step.
3. D-Fructose 6-phosphate => D-Fructose 1,6-bisphosphate. ATP + D-Fructose 6-phosphate <=> ADP + D-Fructose 1,6-bisphosphate (R00756, EC 2.7.1.11). Catalysed by 6-phosphofructokinase 1: CAP2UW1_0237.
4. D-Fructose 1,6-bisphosphate <=> D-Glyceraldehyde 3-phosphate. D-Fructose 1,6-bisphosphate <=> Glycerone phosphate + D-Glyceraldehyde 3-phosphate (R01068, EC 4.1.2.13). Catalysed by fructose-bisphosphate aldolase, class II: CAP2UW1_0820, CAP2UW1_3196.

Further reactions:
D-Ribose 5-phosphate <=> 5-Phospho-alpha-D-ribose 1-diphosphate. ATP + D-Ribose 5-phosphate <=> AMP + 5-Phospho-alpha-D-ribose 1-diphosphate (R01049, EC 2.7.6.1). Catalysed by ribose-phosphate pyrophosphokinase: CAP2UW1_2734.
D-Glyceraldehyde => D-Glycerate. D-Glyceraldehyde + H2O + Oxidized ferredoxin <=> D-Glycerate + H+ + Reduced ferredoxin (R08571, EC 1.2.7.5). Catalysed by aldehyde:ferredoxin oxidoreductase: CAP2UW1_0307.
D-Fructose 6-phosphate <=> D-Fructose 1,6-bisphosphate. Diphosphate + D-Fructose 6-phosphate <=> Orthophosphate + D-Fructose 1,6-bisphosphate (R00764, EC 2.7.1.90). Catalysed by diphosphate-dependent phosphofructokinase: CAP2UW1_3197.
D-Fructose 1,6-bisphosphate => D-Fructose 6-phosphate. D-Fructose 1,6-bisphosphate + H2O <=> D-Fructose 6-phosphate + Orthophosphate (R00762, EC 3.1.3.11). Catalysed by fructose-1,6-bisphosphatase I / sedoheptulose-1,7-bisphosphatase: CAP2UW1_0957; fructose-1,6-bisphosphatase I: CAP2UW1_3072.
alpha-D-Glucose 6-phosphate <=> beta-D-Fructose 6-phosphate (R02740, EC 5.3.1.9). Catalysed by glucose-6-phosphate isomerase: CAP2UW1_2124.
D-Glycerate => 2-Phospho-D-glycerate. D-Glycerate + ATP <=> 2-Phospho-D-glycerate + ADP (R08572, EC 2.7.1.165). Catalysed by glycerate 2-kinase: CAP2UW1_2071.
alpha-D-Ribose 1-phosphate <=> D-Ribose 5-phosphate (R01057, EC 5.4.2.2). Catalysed by phosphoglucomutase: CAP2UW1_2125; phosphomannomutase / phosphoglucomutase: CAP2UW1_2943.

Compounds on the reference map, across all species:
Pyruvate; D-Glucose; D-Fructose 6-phosphate; D-Ribose 5-phosphate; D-Glyceraldehyde 3-phosphate; 5-Phospho-alpha-D-ribose 1-diphosphate; D-Ribose; 3-Phospho-D-glycerate; D-Glucono-1,5-lactone; D-Ribulose 5-phosphate; 2-Dehydro-3-deoxy-D-gluconate; beta-D-Glucose; D-Xylulose 5-phosphate; D-Gluconic acid; D-Glycerate; D-Erythrose 4-phosphate; 6-Phospho-D-gluconate; D-Fructose 1,6-bisphosphate; D-Glyceraldehyde; alpha-D-Ribose 1-phosphate; 2-Phospho-D-glycerate; alpha-D-Glucose 6-phosphate; 2-Deoxy-D-ribose 1-phosphate; 2-Deoxy-D-ribose 5-phosphate; D-Ribose 1,5-bisphosphate; beta-D-Glucose 6-phosphate; D-Ribulose 1,5-bisphosphate; 6-Phospho-2-dehydro-D-gluconate; D-Glucono-1,5-lactone 6-phosphate; Deoxyribose; Sedoheptulose; 2-Amino-2-deoxy-D-gluconate; 2-Dehydro-3-deoxy-6-phospho-D-gluconate; Sedoheptulose 7-phosphate; D-arabino-Hex-3-ulose 6-phosphate; 2-Keto-D-gluconic acid; D-Glucosaminate-6-phosphate

Modules complete in this genome:
PRPP biosynthesis, ribose-5P => PRPP (M00005)

Related pathways:
Glycolysis / Gluconeogenesis; Pentose and glucuronate interconversions; Galactose metabolism; Purine metabolism; Pyrimidine metabolism; Histidine metabolism; Glyoxylate and dicarboxylate metabolism; Vitamin B6 metabolism
